Aminobenzoate degradation - Xenorhabdus nematophila ATCC 19061
KEGG pathway xne00627
Organism: Xenorhabdus nematophila ATCC 19061 (Prokaryotes > Bacteria > Enterobacteria > Xenorhabdus)
Genes are placed on KEGG's reference pathway by orthology. The organism may not use every step.
Class: Metabolism > Xenobiotics biodegradation and metabolism

Reactions:
Benzoyl phosphate => Benzoate. Benzoyl phosphate + H2O <=> Benzoate + Orthophosphate (R01421, EC 3.6.1.7). Catalysed by acylphosphatase: yccX (XNC1_1983).
Phenol => 4-Hydroxybenzoate. 4-Hydroxybenzoate <=> Phenol + CO2 (R01238, EC 4.1.1.61). Catalysed by flavin prenyltransferase: ubiX (XNC1_3159).
Crotonoyl-CoA => (S)-3-Hydroxybutanoyl-CoA. (S)-3-Hydroxybutanoyl-CoA <=> Crotonoyl-CoA + H2O (R03026, EC 4.2.1.17). Catalysed by enoyl-CoA hydratase: paaF (XNC1_4621).
Thiobenzamide => Thiobenzamide S-oxide. Thiobenzamide + Oxygen + NADPH + H+ <=> Thiobenzamide S-oxide + NADP+ + H2O (R07836, EC 1.14.13.-). Catalysed by monooxygenase: XNC1_0012.
Thiobenzamide S-oxide => Thiobenzamide S,S-dioxide. Thiobenzamide S-oxide + NADPH + H+ + Oxygen <=> Thiobenzamide S,S-dioxide + NADP+ + H2O (R07837, EC 1.14.13.-). Catalysed by monooxygenase: XNC1_0012.
Benzonitrile => Benzoate. Benzonitrile + 2 H2O <=> Benzoate + Ammonia (R05591, EC 3.5.5.1). Catalysed by nitrilase: XNC1_2121.
Benzamide => Benzoate. Benzamide + H2O <=> Benzoate + Ammonia (R05590, EC 3.5.1.4). Catalysed by amidase: XNC1_0593.
